L-leucine degradation in Baryphthengus martii

Class: Amino-acid degradation. Proteins placed by automatic annotation (unreviewed entries).

Sub-pathway: (S)-3-hydroxy-3-methylglutaryl-CoA from 3-isovaleryl-CoA
Step 1 of 3: isovaleryl-CoA dehydrogenase (EC 1.3.8.4); short-chain acyl-CoA dehydrogenase (EC 1.3.8.1). Genes: Ivd (BARMAR_R11424, A0A7K9EJW1)
  3-methylbutanoyl-CoA + oxidized [electron-transfer flavoprotein] + H(+) = 3-methylbut-2-enoyl-CoA + reduced [electron-transfer flavoprotein] [RHEA:12276]
  hexanoyl-CoA + oxidized [electron-transfer flavoprotein] + H(+) = (2E)-hexenoyl-CoA + reduced [electron-transfer flavoprotein] [RHEA:43464]
  butanoyl-CoA + oxidized [electron-transfer flavoprotein] + H(+) = (2E)-butenoyl-CoA + reduced [electron-transfer flavoprotein] [RHEA:24004]
  pentanoyl-CoA + oxidized [electron-transfer flavoprotein] + H(+) = (2E)-pentenoyl-CoA + reduced [electron-transfer flavoprotein] [RHEA:43456]
Step 2 of 3: methylcrotonoyl-CoA carboxylase (EC 6.4.1.4). Genes: Mccc2_0 (BARMAR_R12668, A0A7K9EEU7), Mccc2_1 (BARMAR_R04150, A0A7K9EG37)
  3-methylbut-2-enoyl-CoA + hydrogencarbonate + ATP = 3-methyl-(2E)-glutaconyl-CoA + ADP + phosphate + H(+) [RHEA:13589]
